DNA replication in Cellulomonas cellasea DSM 20118

Class: Genetic information processing. Proteins placed by automatic annotation (unreviewed entries).

Member: ribonucleoside-diphosphate reductase (EC 1.17.4.1). Genes: Q760_06290 (A0A0A0B3G9), Q760_06285 (A0A0A0B633)
  a 2'-deoxyribonucleoside 5'-diphosphate + [thioredoxin]-disulfide + H2O = a ribonucleoside 5'-diphosphate + [thioredoxin]-dithiol [RHEA:23252]
